Clusters of the STRING functional association network
Organism: Dictyostelium purpureum
Each line gives the genes, then the name.

F0Z612_DICPU, F0Z7A8_DICPU, F0ZE20_DICPU, rab18, F1A597_DICPU -> COPI-independent Golgi-to-ER retrograde traffic
F0ZBH5_DICPU, F0ZEJ1_DICPU, F0ZEM3_DICPU, F0ZFM2_DICPU, F0ZJ17_DICPU, F0ZKZ9_DICPU, F0ZQX9_DICPU, F0ZT55_DICPU, F0ZV81_DICPU, F1A078_DICPU, F1A0C5_DICPU -> uDENN domain, and Domain in Tre-2, BUB2p, and Cdc16p. Probable Rab-GAPs.
F0ZBH5_DICPU, F0ZFM2_DICPU, F0ZKZ9_DICPU, F0ZV81_DICPU, F1A078_DICPU, F1A0C5_DICPU -> Domain in Tre-2, BUB2p, and Cdc16p. Probable Rab-GAPs., and dDENN domain
F0ZBA7_DICPU, F0ZDG9_DICPU, F0ZGG8_DICPU, F0ZLM0_DICPU, F0ZLX7_DICPU, F0ZRS4_DICPU, F0ZS81_DICPU, F0ZT14_DICPU, F0ZTL9_DICPU, F0ZU57_DICPU, F1A548_DICPU -> Mixed, incl. Protein of unknown function DUF829, TMEM53, and E3 ubiquitin-protein ligase COP1
F0ZBA7_DICPU, F0ZDG9_DICPU, F0ZGG8_DICPU, F0ZT14_DICPU, F0ZTL9_DICPU, F1A548_DICPU -> Mixed, incl. E3 ubiquitin-protein ligase COP1, and Enzyme-substrate adaptor activity
F0ZLM0_DICPU, F0ZLX7_DICPU, F0ZRS4_DICPU, F0ZS81_DICPU, F0ZU57_DICPU -> Protein of unknown function DUF829, TMEM53
F0Z6B2_DICPU, F0Z772_DICPU, F0Z8N0_DICPU, F0Z8V4_DICPU, F0ZEA1_DICPU, F0ZEJ7_DICPU, F0ZEZ8_DICPU, F0ZGG5_DICPU, F0ZGG6_DICPU, F0ZIA5_DICPU, F0ZIX1_DICPU, F0ZL22_DICPU, F0ZLF4_DICPU, F0ZLR8_DICPU, F0ZNV3_DICPU, F0ZTT8_DICPU, F0ZUG9_DICPU, F0ZV32_DICPU, F0ZWG9_DICPU, F0ZWL1_DICPU, F0ZXM2_DICPU, F0ZXQ6_DICPU, F1A212_DICPU, F1A2I2_DICPU -> Lysine methyltransferase, and O-methyltransferase COMT-type
F0Z6B2_DICPU, F0Z772_DICPU, F0Z8N0_DICPU, F0Z8V4_DICPU, F0ZEJ7_DICPU, F0ZEZ8_DICPU, F0ZIA5_DICPU, F0ZIX1_DICPU, F0ZL22_DICPU, F0ZLF4_DICPU, F0ZTT8_DICPU, F0ZV32_DICPU, F0ZWG9_DICPU, F0ZWL1_DICPU, F0ZXM2_DICPU, F0ZXQ6_DICPU, F1A212_DICPU, F1A2I2_DICPU -> Mixed, incl. Lysine methyltransferase, and Methyltransferase domain
F0Z6B2_DICPU, F0Z772_DICPU, F0Z8N0_DICPU, F0Z8V4_DICPU, F0ZIX1_DICPU, F0ZL22_DICPU, F0ZLF4_DICPU, F0ZTT8_DICPU, F0ZV32_DICPU, F0ZWG9_DICPU, F0ZXM2_DICPU, F0ZXQ6_DICPU, F1A2I2_DICPU -> Lysine methyltransferase, and Peptidyl-lysine dimethylation
F0Z6B2_DICPU, F0Z8N0_DICPU, F0Z8V4_DICPU, F0ZL22_DICPU, F0ZV32_DICPU, F0ZWG9_DICPU -> Mixed, incl. Peptidyl-lysine dimethylation, and Peptidyl-histidine methylation
F0ZEA1_DICPU, F0ZGG6_DICPU, F0ZLR8_DICPU, F0ZNV3_DICPU, F0ZUG9_DICPU -> O-methyltransferase domain
F0Z7E8_DICPU, F0Z7F3_DICPU, F0Z7T6_DICPU, F0Z8U1_DICPU, F0Z9V9_DICPU, F0ZA84_DICPU, F0ZAW0_DICPU, F0ZBS0_DICPU, F0ZC30_DICPU, F0ZCC8_DICPU, F0ZCM7_DICPU, bzpD, F0ZD52_DICPU, F0ZEK0_DICPU, F0ZEK1_DICPU, F0ZEZ1_DICPU, F0ZF88_DICPU, F0ZFM4_DICPU, F0ZG53_DICPU, F0ZGW7_DICPU, F0ZIH7_DICPU, F0ZIV4_DICPU, F0ZIY3_DICPU, F0ZJI5_DICPU, F0ZK62_DICPU, F0ZKM0_DICPU, F0ZLE6_DICPU, F0ZLJ5_DICPU, TPS1, F0ZM11_DICPU, F0ZNP7_DICPU, F0ZP19_DICPU, F0ZQ80_DICPU, F0ZQD0_DICPU, F0ZQG1_DICPU, F0ZR08_DICPU, F0ZR34_DICPU, F0ZS41_DICPU, F0ZSB8_DICPU, F0ZU09_DICPU, F0ZUD3_DICPU, F0ZUL7_DICPU, F0ZUV4_DICPU, F0ZVH1_DICPU, F0ZWM4_DICPU, F0ZWP1_DICPU, bzpH, F0ZYQ4_DICPU, F0ZYX8_DICPU, F1A0V7_DICPU, F1A201_DICPU, F1A2M7_DICPU, F1A2X2_DICPU, F1A3J0_DICPU, F1A5K0_DICPU, F1A607_DICPU -> Mostly uncharacterized, incl. Erv1 / Alr family, and Ca2+ activated K+ channels
F0Z7E8_DICPU, F0Z7F3_DICPU, F0Z7T6_DICPU, F0Z8U1_DICPU, F0Z9V9_DICPU, F0ZA84_DICPU, F0ZAW0_DICPU, F0ZBS0_DICPU, F0ZC30_DICPU, F0ZCC8_DICPU, F0ZCM7_DICPU, bzpD, F0ZD52_DICPU, F0ZEK0_DICPU, F0ZEK1_DICPU, F0ZEZ1_DICPU, F0ZF88_DICPU, F0ZFM4_DICPU, F0ZGW7_DICPU, F0ZIH7_DICPU, F0ZIV4_DICPU, F0ZJI5_DICPU, F0ZK62_DICPU, F0ZKM0_DICPU, F0ZLE6_DICPU, F0ZLJ5_DICPU, TPS1, F0ZM11_DICPU, F0ZNP7_DICPU, F0ZP19_DICPU, F0ZQD0_DICPU, F0ZQG1_DICPU, F0ZR08_DICPU, F0ZR34_DICPU, F0ZS41_DICPU, F0ZSB8_DICPU, F0ZUD3_DICPU, F0ZUL7_DICPU, F0ZUV4_DICPU, F0ZVH1_DICPU, F0ZWM4_DICPU, F0ZWP1_DICPU, bzpH, F0ZYX8_DICPU, F1A0V7_DICPU, F1A201_DICPU, F1A2M7_DICPU, F1A2X2_DICPU, F1A3J0_DICPU, F1A5K0_DICPU, F1A607_DICPU -> Mostly uncharacterized, incl. Erv1 / Alr family, and Ca2+ activated K+ channels
F0Z7E8_DICPU, F0Z7F3_DICPU, F0Z7T6_DICPU, F0Z8U1_DICPU, F0Z9V9_DICPU, F0ZA84_DICPU, F0ZAW0_DICPU, F0ZBS0_DICPU, F0ZC30_DICPU, F0ZCM7_DICPU, F0ZEK0_DICPU, F0ZEK1_DICPU, F0ZEZ1_DICPU, F0ZF88_DICPU, F0ZFM4_DICPU, F0ZGW7_DICPU, F0ZIH7_DICPU, F0ZIV4_DICPU, F0ZJI5_DICPU, F0ZK62_DICPU, F0ZLJ5_DICPU, TPS1, F0ZM11_DICPU, F0ZNP7_DICPU, F0ZP19_DICPU, F0ZQD0_DICPU, F0ZQG1_DICPU, F0ZR08_DICPU, F0ZR34_DICPU, F0ZS41_DICPU, F0ZSB8_DICPU, F0ZUD3_DICPU, F0ZUV4_DICPU, F0ZVH1_DICPU, F0ZWP1_DICPU, F0ZYX8_DICPU, F1A0V7_DICPU, F1A201_DICPU, F1A2M7_DICPU, F1A2X2_DICPU, F1A3J0_DICPU, F1A5K0_DICPU, F1A607_DICPU -> Mostly uncharacterized, incl. Erv1 / Alr family, and Ca2+ activated K+ channels
F0Z7T6_DICPU, F0ZAW0_DICPU, F0ZBS0_DICPU, F0ZC30_DICPU, F0ZCM7_DICPU, F0ZEK0_DICPU, F0ZF88_DICPU, F0ZFM4_DICPU, F0ZJI5_DICPU, F0ZLJ5_DICPU, F0ZM11_DICPU, F0ZR08_DICPU, F0ZS41_DICPU, F0ZUV4_DICPU, F0ZVH1_DICPU, F0ZWP1_DICPU, F1A201_DICPU, F1A2X2_DICPU, F1A5K0_DICPU, F1A607_DICPU -> Mostly uncharacterized, incl. Domain of unknown function DUF6748, and Alpha-2-macroglobulin
F0Z7T6_DICPU, F0ZAW0_DICPU, F0ZFM4_DICPU, F0ZJI5_DICPU, F0ZLJ5_DICPU, F0ZR08_DICPU, F0ZS41_DICPU, F0ZUV4_DICPU, F0ZVH1_DICPU, F1A201_DICPU, F1A2X2_DICPU, F1A607_DICPU -> Mixed, incl. Domain of unknown function DUF6748, and Alpha-2-macroglobulin
F0Z7T6_DICPU, F0ZAW0_DICPU, F0ZR08_DICPU, F0ZS41_DICPU, F0ZVH1_DICPU -> Domain of unknown function DUF6748, and Negative regulation of Wnt signaling pathway
F0ZFM4_DICPU, F0ZLJ5_DICPU, F1A201_DICPU, F1A2X2_DICPU, F1A607_DICPU -> Mixed, incl. Alpha-2-macroglobulin, and B-box-type zinc finger
F0ZBS0_DICPU, F0ZC30_DICPU, F0ZCM7_DICPU, F0ZEK0_DICPU, F0ZWP1_DICPU -> Mixed, incl. Transmembrane Fragile-X-F protein
F0Z7E8_DICPU, F0Z7F3_DICPU, F0Z8U1_DICPU, F0Z9V9_DICPU, F0ZA84_DICPU, F0ZEK1_DICPU, F0ZEZ1_DICPU, F0ZGW7_DICPU, F0ZIH7_DICPU, F0ZK62_DICPU, TPS1, F0ZNP7_DICPU, F0ZP19_DICPU, F0ZQD0_DICPU, F0ZR34_DICPU, F0ZSB8_DICPU, F0ZUD3_DICPU, F1A0V7_DICPU, F1A2M7_DICPU -> Mixed, incl. Erv1 / Alr family, and Ca2+ activated K+ channels
F0Z7E8_DICPU, F0Z7F3_DICPU, F0ZEK1_DICPU, F0ZIH7_DICPU, TPS1, F0ZR34_DICPU, F0ZSB8_DICPU, F0ZUD3_DICPU, F1A0V7_DICPU, F1A2M7_DICPU -> Mixed, incl. Erv1 / Alr family, and Nuclear lamina
F0ZEK1_DICPU, F0ZIH7_DICPU, F0ZR34_DICPU, F0ZUD3_DICPU, F1A0V7_DICPU -> Mixed, incl. Cellulose binding, and A Receptor for Ubiquitination Targets
F0Z8U1_DICPU, F0ZEZ1_DICPU, F0ZGW7_DICPU, F0ZK62_DICPU, F0ZNP7_DICPU -> Mixed, incl. Autotransporter, pectate lyase C-like domain superfamily, and Laminin EGF domain
F0ZCC8_DICPU, F0ZD52_DICPU, F0ZKM0_DICPU, F0ZLE6_DICPU, F0ZUL7_DICPU -> AMP binding, and Carbohydrate binding
F0ZC97_DICPU, F0ZET4_DICPU, F0ZKS6_DICPU, F0ZN86_DICPU, F0ZNF7_DICPU, F0ZQB7_DICPU, F0ZTB2_DICPU, F0ZW02_DICPU, F0ZYR0_DICPU, F1A182_DICPU, F1A2J4_DICPU -> Mixed, incl. TMEM14 family, and Protein of unknown function DUF726
F0ZNF7_DICPU, F0ZQB7_DICPU, F0ZTB2_DICPU, F0ZW02_DICPU, F1A2J4_DICPU -> Mitochondrial carrier protein Mtm1-like, and Thioredoxin
F0Z7T9_DICPU, F0ZAY9_DICPU, F0ZCW2_DICPU, F0ZDH2_DICPU, F0ZEI2_DICPU, F0ZFC4_DICPU, F0ZIL4_DICPU, F0ZL80_DICPU, F0ZN34_DICPU, F0ZN59_DICPU, F0ZN60_DICPU, F0ZPV3_DICPU, F0ZQ45_DICPU, F0ZSD2_DICPU, F0ZT47_DICPU, F0ZVT8_DICPU, F0ZZX2_DICPU, F1A0E0_DICPU, F1A2G5_DICPU, F1A3D7_DICPU, F1A4V3_DICPU -> Mixed, incl. Phosphatidylinositol 3-kinase binding, and Voltage-dependent anion channel
F0Z7T9_DICPU, F0ZCW2_DICPU, F0ZIL4_DICPU, F0ZN34_DICPU, F0ZN59_DICPU, F0ZN60_DICPU, F0ZSD2_DICPU, F0ZVT8_DICPU, F0ZZX2_DICPU, F1A2G5_DICPU -> Mixed, incl. Voltage-dependent anion channel, and Phosphatidylinositol 3-kinase binding
F0Z7T9_DICPU, F0ZN34_DICPU, F0ZN59_DICPU, F0ZN60_DICPU, F1A2G5_DICPU -> Voltage-dependent anion channel, and Ion transport domain
F0ZEI2_DICPU, F0ZFC4_DICPU, F0ZPV3_DICPU, F0ZQ45_DICPU, F0ZT47_DICPU, F1A3D7_DICPU, F1A4V3_DICPU -> Mixed, incl. Villin headpiece domain, and trans-Golgi network membrane
F0ZJS3_DICPU, F0ZNH5_DICPU, F0ZRV4_DICPU, F1A0M6_DICPU, F1A3C7_DICPU -> TRP channels, and 3-dehydrosphinganine reductase activity
F0Z668_DICPU, F0Z6N3_DICPU, F0Z7S8_DICPU, F0Z7T2_DICPU, F0ZB09_DICPU, F0ZE25_DICPU, F0ZEL4_DICPU, F0ZFQ0_DICPU, F0ZI95_DICPU, F0ZKW6_DICPU, F0ZMA3_DICPU, F0ZPL7_DICPU, F0ZUG2_DICPU, F0ZUW2_DICPU, F0ZV25_DICPU, F0ZW36_DICPU, F0ZXU4_DICPU, F0ZYW5_DICPU, F0ZZB4_DICPU, F1A2U6_DICPU, F1A3P2_DICPU -> Mixed, incl. SUMOylation of transcription cofactors, and E3 ubiquitin-protein ligase UBR1-like
F0Z668_DICPU, F0ZB09_DICPU, F0ZE25_DICPU, F0ZEL4_DICPU, F0ZFQ0_DICPU, F0ZI95_DICPU, F0ZKW6_DICPU, F0ZMA3_DICPU, F0ZPL7_DICPU, F0ZUG2_DICPU, F0ZUW2_DICPU, F0ZXU4_DICPU, F0ZYW5_DICPU, F0ZZB4_DICPU, F1A2U6_DICPU, F1A3P2_DICPU -> Mixed, incl. SUMOylation of transcription cofactors, and E3 ubiquitin-protein ligase UBR1-like
F0Z668_DICPU, F0ZB09_DICPU, F0ZE25_DICPU, F0ZFQ0_DICPU, F0ZI95_DICPU, F0ZKW6_DICPU, F0ZMA3_DICPU, F0ZPL7_DICPU, F0ZUG2_DICPU, F0ZUW2_DICPU, F0ZXU4_DICPU -> Mixed, incl. E3 ubiquitin-protein ligase UBR1-like, and Response to pheromone
F0Z668_DICPU, F0ZB09_DICPU, F0ZE25_DICPU, F0ZI95_DICPU, F0ZKW6_DICPU, F0ZUW2_DICPU -> Mixed, incl. E3 ubiquitin-protein ligase UBR1-like, and BTB/Kelch-associated
F0Z6X9_DICPU, F0Z776_DICPU, F0Z7K8_DICPU, F0Z8M7_DICPU, F0ZC43_DICPU, F0ZDL2_DICPU, F0ZH00_DICPU, F0ZHV5_DICPU, F0ZHZ6_DICPU, F0ZJB0_DICPU, F0ZJX5_DICPU, TPS9, TPS2, F0ZLG9_DICPU, F0ZLR0_DICPU, F0ZLT2_DICPU, F0ZNZ5_DICPU, F0ZP67_DICPU, F0ZPS5_DICPU, F0ZRS2_DICPU, F0ZSU5_DICPU, F0ZSX8_DICPU, F0ZT54_DICPU, F0ZTC5_DICPU, F0ZTL6_DICPU, F0ZUC9_DICPU, F0ZUQ1_DICPU, F0ZVW9_DICPU, F0ZY43_DICPU, F1A0D5_DICPU, TPS5, F1A1T5_DICPU, F1A4P5_DICPU, F1A4P6_DICPU, F1A616_DICPU -> Mixed, incl. Latent infection - Other responses of Mtb to phagocytosis, and Peptidase C26
F0Z6X9_DICPU, F0Z776_DICPU, F0Z7K8_DICPU, F0Z8M7_DICPU, F0ZDL2_DICPU, F0ZH00_DICPU, F0ZHZ6_DICPU, F0ZJB0_DICPU, F0ZLG9_DICPU, F0ZLR0_DICPU, F0ZLT2_DICPU, F0ZNZ5_DICPU, F0ZP67_DICPU, F0ZPS5_DICPU, F0ZRS2_DICPU, F0ZSU5_DICPU, F0ZSX8_DICPU, F0ZT54_DICPU, F0ZTC5_DICPU, F0ZUC9_DICPU, F0ZVW9_DICPU, F0ZY43_DICPU, F1A0D5_DICPU, F1A1T5_DICPU, F1A4P5_DICPU, F1A4P6_DICPU -> Mixed, incl. Latent infection - Other responses of Mtb to phagocytosis, and Peptidase C26
F0Z6X9_DICPU, F0Z776_DICPU, F0ZDL2_DICPU, F0ZH00_DICPU, F0ZHZ6_DICPU, F0ZLG9_DICPU, F0ZLR0_DICPU, F0ZLT2_DICPU, F0ZP67_DICPU, F0ZPS5_DICPU, F0ZRS2_DICPU, F0ZSU5_DICPU, F0ZSX8_DICPU, F0ZT54_DICPU, F0ZTC5_DICPU, F0ZUC9_DICPU, F0ZVW9_DICPU, F0ZY43_DICPU, F1A0D5_DICPU, F1A4P5_DICPU, F1A4P6_DICPU -> Mixed, incl. Latent infection - Other responses of Mtb to phagocytosis, and Peptidase C26
F0Z6X9_DICPU, F0ZDL2_DICPU, F0ZHZ6_DICPU, F0ZLG9_DICPU, F0ZLR0_DICPU, F0ZLT2_DICPU, F0ZP67_DICPU, F0ZPS5_DICPU, F0ZSU5_DICPU, F0ZSX8_DICPU, F0ZUC9_DICPU, F0ZVW9_DICPU, F1A0D5_DICPU, F1A4P5_DICPU, F1A4P6_DICPU -> Latent infection - Other responses of Mtb to phagocytosis, and Peptidase C26
F0Z6X9_DICPU, F0ZDL2_DICPU, F0ZLG9_DICPU, F0ZLR0_DICPU, F0ZLT2_DICPU, F0ZPS5_DICPU, F0ZSU5_DICPU, F0ZSX8_DICPU, F0ZUC9_DICPU, F1A0D5_DICPU -> Latent infection - Other responses of Mtb to phagocytosis, and PH-BEACH domain
